Organism: Triticum aestivum
Source: MapMan bin assignment (PLAZA 5.0)

Genes assigned to this bin (3):
- LOC123130376 (probable C-terminal domain small phosphatase)
- LOC123133828 (probable C-terminal domain small phosphatase)
- LOC123143826 (probable C-terminal domain small phosphatase)

MapMan bin: Protein modification > phosphorylation > protein aspartate phosphatase superfamily > FCP phosphatase families > subcluster D phosphatase
Identifier: 18.4.26.1.2
Parent bin: Protein modification > phosphorylation > protein aspartate phosphatase superfamily > FCP phosphatase families
